Lysine biosynthesis in Kosakonia sacchari SP1

Genome GCF_000300455.3 (Gammaproteobacteria); 11 of 12 orthologous groups present.

- MetL1, Aspartate kinase (COG0527; EC 2.7.2.4): C813_RS34825 (WP_017456777.1, 453 aa), C813_RS42430 (WP_017457862.1, 820 aa), C813_RS44590 (WP_017459419.1, 449 aa), C813_RS45450 (WP_017459630.1, 810 aa)
- Asd, Aspartate-semialdehyde dehydrogenase (COG0136; EC 1.2.1.11): C813_RS24475 (WP_017459551.1, 368 aa), C813_RS30180 (WP_017458629.1, 337 aa)
- DapA, 4-hydroxy-tetrahydrodipicolinate synthase (COG0329; EC 4.3.3.7): C813_RS23220 (WP_017458146.1, 294 aa), C813_RS29500 (WP_017458946.1, 292 aa), C813_RS35170 (WP_017456707.1, 294 aa), C813_RS45590 (WP_046199738.1, 280 aa)
- DapB, 4-hydroxy-tetrahydrodipicolinate reductase (COG0289; EC 1.17.1.8): C813_RS42320 (WP_017457883.1, 273 aa)
- DapD, Tetrahydrodipicolinate N-succinyltransferase (COG2171; EC 2.3.1.117): C813_RS41760 (WP_017457992.1, 274 aa)
- AbgB, N-acetyldiaminopimelate deacetylase (COG1473; EC 3.5.1.47): C813_RS34445 (WP_017456884.1, 373 aa), C813_RS42735 (WP_017457807.1, 367 aa)
- DapF, Diaminopimelate epimerase (COG0253; EC 5.1.1.7): C813_RS45125 (WP_017459732.1, 274 aa)
- LysA, Diaminopimelate decarboxylase (COG0019; EC 4.1.1.20): C813_RS27205 (WP_017457671.1, 420 aa)
- ARO8, 2-aminoadipate aminotransferase (COG1167; EC 2.6.1.39): C813_RS29765 (WP_025263887.1, 487 aa), C813_RS34295 (WP_017456853.1, 468 aa), C813_RS35080 (WP_017456726.1, 472 aa), C813_RS40475 (WP_017459987.1, 484 aa), C813_RS40575 (WP_017459967.1, 473 aa), C813_RS42825 (WP_017457789.1, 471 aa)
- LysX, LysW-2-aminoadipate ligase (COG0189; EC 6.3.2.43): C813_RS26765 (WP_017457581.1, 315 aa), C813_RS38100 (WP_017456133.1, 300 aa)
- Lys2b, 2-aminoadipate reductase (COG3320; EC 1.2.1.31): C813_RS41375 (WP_017458750.1, 369 aa)
Not found in this genome: Saccharopine reductase (COG1748)
